Cell cycle organisation > mitosis and meiosis > metaphase to anaphase transition > Anaphase-Promoting Complex/Cyclosome (APC/C)-dependent ubiquitination > APC/C E3 ubiquitin protein ligase complex > catalytic core subcomplex > component APC11
Daucus carota, MapMan bin assignment (PLAZA 5.0)

Identifier: 13.3.3.1.1.3.3
Parent bin: Cell cycle organisation > mitosis and meiosis > metaphase to anaphase transition > Anaphase-Promoting Complex/Cyclosome (APC/C)-dependent ubiquitination > APC/C E3 ubiquitin protein ligase complex > catalytic core subcomplex

Genes assigned to this bin (1):
- DCAR_025400
